Fatty acid biosynthesis in Caulobacter zeae

Class: Lipid metabolism. Proteins placed by automatic annotation (unreviewed entries).

Member: enoyl-[acyl-carrier-protein] reductase (NADH) (EC 1.3.1.9). Genes: SGCZBJ_23515 (A0A2N5CXT9)
  a 2,3-saturated acyl-[ACP] + NAD(+) = a (2E)-enoyl-[ACP] + NADH + H(+) [RHEA:10240]
Member: beta-ketoacyl-[acyl-carrier-protein] synthase III (EC 2.3.1.180). Genes: fabH (SGCZBJ_20125, A0A2N5D730)
  malonyl-[ACP] + acetyl-CoA + H(+) = 3-oxobutanoyl-[ACP] + CO2 + CoA [RHEA:12080]
Member: 3-hydroxyacyl-[acyl-carrier-protein] dehydratase (EC 4.2.1.59); trans-2-decenoyl-[acyl-carrier-protein] isomerase (EC 5.3.3.14). Genes: fabA (SGCZBJ_23525, A0A2N5CXU4)
  a (3R)-hydroxyacyl-[ACP] = a (2E)-enoyl-[ACP] + H2O [RHEA:13097]
  (3R)-hydroxydecanoyl-[ACP] = (2E)-decenoyl-[ACP] + H2O [RHEA:41860]
  (2E)-decenoyl-[ACP] = (3Z)-decenoyl-[ACP] [RHEA:23568]
Member: 3-oxoacyl-[acyl-carrier-protein] reductase (EC 1.1.1.100). Genes: fabG (SGCZBJ_07345, A0A2N5DN68)
  a (3R)-hydroxyacyl-[ACP] + NADP(+) = a 3-oxoacyl-[ACP] + NADPH + H(+) [RHEA:17397]
Member: beta-ketoacyl-[acyl-carrier-protein] synthase I (EC 2.3.1.41); beta-ketoacyl-[acyl-carrier-protein] synthase II (EC 2.3.1.179). Genes: fabF (SGCZBJ_07355, A0A2N5DN61)
  a fatty acyl-[ACP] + malonyl-[ACP] + H(+) = a 3-oxoacyl-[ACP] + holo-[ACP] + CO2 [RHEA:22836]
  (9Z)-hexadecenoyl-[ACP] + malonyl-[ACP] + H(+) = 3-oxo-(11Z)-octadecenoyl-[ACP] + holo-[ACP] + CO2 [RHEA:55040]
Other members. Genes: SGCZBJ_18645 (A0A2N5D7R6), SGCZBJ_16025 (A0A2N5DB42), acpP (SGCZBJ_07350, A0A2N5DN66), accB (SGCZBJ_07680, A0A2N5DNC6)
